One subsystem of EMBL GEMs Actinopolymorpha cephalotaxi CPCC 202808, a genome-scale metabolic model of Actinopolymorpha cephalotaxi CPCC 202808: 4 reactions.
The model file names no subsystems; reactions are grouped by the subsystem or pathway that their identifiers have in BiGG, VMH, KEGG or MetaCyc, so a group may be only a fragment of its pathway.

1. Galactosyltransferase LPS O antigen biosynthesis
   Undecaprenyl phosphate + UDPgalactose => UMP + Undecaprenyl-diphosphate-galactose  (cytosol)

2. Rhamnosyl transferase LPS O antigen biosynthesis
   DTDP-L-rhamnose + Undecaprenyl-diphosphate-galactose => DTDP + H+ + Undecaprenyl-diphosphate-galactose-rhamnose  (cytosol)

3. Mannosyl transferase LPS O antigen biosynthesis
   GDP-D-mannose + Undecaprenyl-diphosphate-galactose-rhamnose => GDP + H+ + Undecaprenyl-diphosphate-galactose-rhamnose-mannose  (cytosol)

4. Abequosyl transferase LPS O antigen biosynthesis
   Undecaprenyl-diphosphate-galactose-rhamnose-mannose + CDP-abequose => CDP + H+ + Undecaprenyl diphosphate galactose-rhamnose-mannose-abequose  (cytosol)

Subsystem: Lipopolysaccharide Biosynthesis / Recycling